Stilbenoid, diarylheptanoid and gingerol biosynthesis in Streptomyces flavogriseus (strain ATCC 33331 / DSM 40990 / IAF-45CD)
Subsystem of Path2Models BMID000000141976, a genome-scale metabolic model of Streptomyces flavogriseus (strain ATCC 33331 / DSM 40990 / IAF-45CD). It holds 1 reaction and 2 genes.
The model assigns no subsystems; reactions are grouped by the KEGG pathway of their KEGG reaction, so a group may be only a fragment of its pathway. Arrows are two-way because the pipeline did not curate directions.

1. S-Adenosyl-L-methionine:caffeoyl-CoA 3-O-methyltransferase (MNXR7659_i), EC 2.1.1.104
   H(+) + S-adenosyl-L-homocysteine + feruloyl-CoA <=> S-adenosyl-L-methionine + caffeoyl-CoA  (intracellular)
   Genes: MetaCyc_GI5Y_4536_MONOMER or MetaCyc_GI5Y_5408_MONOMER
   KEGG R01942

Genes: MetaCyc_GI5Y_4536_MONOMER, MetaCyc_GI5Y_5408_MONOMER